Organism: Glycine max
Source: MapMan bin assignment (MapMan store resource 533)

Genes assigned to this bin (4):
- LOC100798857 (protein S-acyltransferase 21)
- LOC100814659 (probable protein S-acyltransferase 19)
- LOC100805779 (probable protein S-acyltransferase 19)
- LOC100818808 (protein S-acyltransferase 21)

MapMan bin: Protein modification > lipidation > Cys-linked S-acylation > group-C protein S-acyltransferase activities > protein S-acyltransferase (PAT19-21)
Identifier: 18.3.3.3.2
Parent bin: Protein modification > lipidation > Cys-linked S-acylation > group-C protein S-acyltransferase activities
